L-valine biosynthesis in Nesterenkonia salmonea

Class: Amino-acid biosynthesis. Proteins placed by automatic annotation (unreviewed entries).

Sub-pathway: L-valine from pyruvate
Step 1 of 4: acetolactate synthase (EC 2.2.1.6). Genes: ilvN (FEF26_05335, A0A5R9BCP2), FEF26_05330 (A0A5R9BE62)
  2 pyruvate + H(+) = (2S)-2-acetolactate + CO2 [RHEA:25249]
Step 2 of 4: ketol-acid reductoisomerase (NADP(+)) (EC 1.1.1.86); ketol-acid reductoisomerase [NAD(P)(+)] (EC 1.1.1.383). Genes: ilvC (FEF26_05340, A0A5R9BCQ6)
  (2R)-2,3-dihydroxy-3-methylbutanoate + NADP(+) = (2S)-2-acetolactate + NADPH + H(+) [RHEA:22068]
  (2R,3R)-2,3-dihydroxy-3-methylpentanoate + NADP(+) = (S)-2-ethyl-2-hydroxy-3-oxobutanoate + NADPH + H(+) [RHEA:13493]
Step 3 of 4: dihydroxy-acid dehydratase (EC 4.2.1.9). Genes: ilvD (FEF26_05325, A0A5R9BDR3)
  (2R)-2,3-dihydroxy-3-methylbutanoate = 3-methyl-2-oxobutanoate + H2O [RHEA:24809]
  (2R,3R)-2,3-dihydroxy-3-methylpentanoate = (S)-3-methyl-2-oxopentanoate + H2O [RHEA:27694]
Step 4 of 4: branched-chain-amino-acid transaminase (EC 2.6.1.42). Genes: FEF26_05360 (A0A5R9BCR3)
  L-valine + 2-oxoglutarate = 3-methyl-2-oxobutanoate + L-glutamate [RHEA:24813]
  L-isoleucine + 2-oxoglutarate = (S)-3-methyl-2-oxopentanoate + L-glutamate [RHEA:24801]
  L-leucine + 2-oxoglutarate = 4-methyl-2-oxopentanoate + L-glutamate [RHEA:18321]
